# Hsd17b1
Organism: Mus musculus (translated from human by orthology)
Identifier: P51656
Protein name: 17-beta-hydroxysteroid dehydrogenase type 1

Regulation collected from pathway and interaction resources:
Gata3 (Trans-acting T-cell-specific transcription factor GATA-3) represses transcription of Hsd17b1 [TFactS, TRRUST, DoRothEA confidence D; PMID 9231796]
Rela (Transcription factor p65) represses transcription of Hsd17b1 [ExTRI, NTNU.Curated; PMID 15072545]
Sp1 induces transcription of Hsd17b1 [RegNetwork, TFactS, TRED, TRRUST, DoRothEA confidence A; PMID 9231796]
Transcription factors without a cited paper, each represses transcription of Hsd17b1: Gata2 [TFactS]
Transcription factors without a cited paper, each induces transcription of Hsd17b1: Sp3 [RegNetwork, TFactS, TRED, TRRD, DoRothEA confidence A]
Binding partners, no direction known: Hsd17b1 [HINT, HPRD; PMID 30148957, 30768851, 36634828, 7663947, 8805577, 9525918, 9927655]